RNA processing > organelle machinery > pre-mRNA splicing > mitochondrial RNA splicing > group-II intron splicing > splicing factor (mCSF)
Eucalyptus grandis, MapMan bin assignment (PLAZA 5.0)

Identifier: 16.11.4.2.1.8
Parent bin: RNA processing > organelle machinery > pre-mRNA splicing > mitochondrial RNA splicing > group-II intron splicing

Genes assigned to this bin (3):
- Eucgr.H01436
- LOC104444292 (CRS2-associated factor 1, mitochondrial)
- LOC104456979 (CRS2-associated factor 2, mitochondrial)
